L-serine biosynthesis in Jezberella montanilacus

Class: Amino-acid biosynthesis. Proteins placed by automatic annotation (unreviewed entries).

Sub-pathway: L-serine from 3-phospho-D-glycerate
Step 2 of 3: phosphoserine transaminase (EC 2.6.1.52). Genes: serC (BCM14_0754, A0A2T0XK74)
  O-phospho-L-serine + 2-oxoglutarate = 3-phosphooxypyruvate + L-glutamate [RHEA:14329]
  4-(phosphooxy)-L-threonine + 2-oxoglutarate = (R)-3-hydroxy-2-oxo-4-phosphooxybutanoate + L-glutamate [RHEA:16573]
Step 3 of 3: phosphoserine phosphatase (EC 3.1.3.3). Genes: BCM14_2085 (A0A2T0XFC6)
  O-phospho-D-serine + H2O = D-serine + phosphate [RHEA:24873]
  O-phospho-L-serine + H2O = L-serine + phosphate [RHEA:21208]
